Acyl-CoA hydrolysis in Physeter macrocephalus
Subsystem of 9755 (GEMsforTrophicLevels), a genome-scale metabolic model of Physeter macrocephalus. It holds 64 reactions and 6 genes.

1. HMR_0154, EC 3.1.2.2
   H2O + propanoyl-CoA => CoA + H+ + propanoate  (cytosol)
   Genes: ACOT7 or ENSPCTG00005019973 or LOC102981477 or ACOT4 or ACOT6
   Evidence: PMID 11013297

2. HMR_0189, EC 3.1.2.2
   H2O + lauroyl-CoA => CoA + H+ + lauric acid  (cytosol)
   Genes: ACOT7 or LOC102981477 or ACOT4 or ACOT6

3. Palmitoyl Coenzyme A Hydrolase (HMR_0193), EC 3.1.2.2
   H2O + tridecanoyl-CoA => CoA + H+ + tridecylic acid  (cytosol)
   Genes: ACOT7 or LOC102981477 or ACOT4 or ACOT6

4. HMR_0197, EC 3.1.2.2
   H2O + myristoyl-CoA => CoA + H+ + myristic acid  (cytosol)
   Genes: ACOT7 or LOC102981477 or ACOT4 or ACOT6

5. Palmitoyl Coenzyme A Hydrolase (HMR_0201), EC 3.1.2.2
   (9E)-tetradecenoyl-CoA + H2O => (9E)-tetradecenoic acid + CoA + H+  (cytosol)
   Genes: ACOT7 or LOC102981477 or ACOT4 or ACOT6

6. Palmitoyl Coenzyme A Hydrolase (HMR_0206), EC 3.1.2.2
   (7Z)-tetradecenoyl-CoA + H2O => (7Z)-tetradecenoic acid + CoA + H+  (cytosol)
   Genes: ACOT7 or LOC102981477 or ACOT4 or ACOT6

7. Palmitoyl Coenzyme A Hydrolase (HMR_0210), EC 3.1.2.2
   5-tetradecenoyl-CoA + H2O => CoA + H+ + physeteric acid  (cytosol)
   Genes: ACOT7 or LOC102981477 or ACOT4 or ACOT6

8. Palmitoyl Coenzyme A Hydrolase (HMR_0214), EC 3.1.2.2
   H2O + pentadecanoyl-CoA => CoA + H+ + pentadecylic acid  (cytosol)
   Genes: ACOT7 or LOC102981477 or ACOT4 or ACOT6

9. HMR_0223, EC 3.1.2.2
   H2O + palmitoyl-CoA => CoA + H+ + palmitate  (cytosol)
   Genes: ACOT7 or LOC102981477 or ACOT4 or ACOT6

10. HMR_0230, EC 3.1.2.2
   H2O + palmitoleoyl-CoA => CoA + H+ + palmitolate  (cytosol)
   Genes: ACOT7 or LOC102981477 or ACOT4 or ACOT6

11. Palmitoyl Coenzyme A Hydrolase (HMR_0234), EC 3.1.2.2
   7-hexadecenoyl-CoA + H2O => 7-palmitoleic acid + CoA + H+  (cytosol)
   Genes: ACOT7 or LOC102981477 or ACOT4 or ACOT6

12. Palmitoyl Coenzyme A Hydrolase (HMR_0238), EC 3.1.2.2
   H2O + heptadecanoyl-CoA => CoA + H+ + margaric acid  (cytosol)
   Genes: ACOT7 or LOC102981477 or ACOT4 or ACOT6

13. Palmitoyl Coenzyme A Hydrolase (HMR_0242), EC 3.1.2.2
   (10Z)-heptadecenoyl-CoA + H2O => (10Z)-heptadecenoic acid + CoA + H+  (cytosol)
   Genes: ACOT7 or LOC102981477 or ACOT4 or ACOT6

14. Palmitoyl Coenzyme A Hydrolase (HMR_0246), EC 3.1.2.2
   9-heptadecenoyl-CoA + H2O => 9-heptadecylenic acid + CoA + H+  (cytosol)
   Genes: ACOT7 or LOC102981477 or ACOT4 or ACOT6

15. HMR_0250, EC 3.1.2.2
   H2O + stearoyl-CoA => CoA + H+ + stearate  (cytosol)
   Genes: ACOT7 or LOC102981477 or ACOT4 or ACOT6
   Evidence: PMID 10092594, 9153233, 16103133, 16940157, 10578051

16. Palmitoyl Coenzyme A Hydrolase (HMR_0256), EC 3.1.2.2
   (13Z)-octadecenoyl-CoA + H2O => (13Z)-octadecenoic acid + CoA + H+  (cytosol)
   Genes: ACOT7 or LOC102981477 or ACOT4 or ACOT6

17. Palmitoyl Coenzyme A Hydrolase (HMR_0260), EC 3.1.2.2
   cis-vaccenoyl-CoA + H2O => cis-vaccenic acid + CoA + H+  (cytosol)
   Genes: ACOT7 or LOC102981477 or ACOT4 or ACOT6

18. HMR_0264, EC 3.1.2.2
   H2O + oleoyl-CoA => CoA + H+ + oleate  (cytosol)
   Genes: ACOT7 or LOC102981477 or ACOT4 or ACOT6

19. Palmitoyl Coenzyme A Hydrolase (HMR_0268), EC 3.1.2.2
   (9E)-octadecenoyl-CoA + H2O => CoA + elaidate + H+  (cytosol)
   Genes: ACOT7 or LOC102981477 or ACOT4 or ACOT6

20. Palmitoyl Coenzyme A Hydrolase (HMR_0272), EC 3.1.2.2
   (7Z)-octadecenoyl-CoA + H2O => (7Z)-octadecenoic acid + CoA + H+  (cytosol)
   Genes: ACOT7 or LOC102981477 or ACOT4 or ACOT6

21. Palmitoyl Coenzyme A Hydrolase (HMR_0276), EC 3.1.2.2
   (6Z,9Z)-octadecadienoyl-CoA + H2O => (6Z,9Z)-octadecadienoic acid + CoA + H+  (cytosol)
   Genes: ACOT7 or LOC102981477 or ACOT4 or ACOT6

22. Palmitoyl Coenzyme A Hydrolase (HMR_0280), EC 3.1.2.2
   H2O + nonadecanoyl-CoA => CoA + H+ + nonadecylic acid  (cytosol)
   Genes: ACOT7 or LOC102981477 or ACOT4 or ACOT6

23. HMR_0284, EC 3.1.2.2
   eicosanoyl-CoA + H2O => CoA + eicosanoate + H+  (cytosol)
   Genes: ACOT7 or LOC102981477 or ACOT4 or ACOT6
   Evidence: PMID 10092594, 9153233, 16103133, 16940157, 10578051

24. Palmitoyl Coenzyme A Hydrolase (HMR_0290), EC 3.1.2.2
   (13Z)-eicosenoyl-CoA + H2O => (13Z)-eicosenoic acid + CoA + H+  (cytosol)
   Genes: ACOT7 or LOC102981477 or ACOT4 or ACOT6

25. HMR_0294, EC 3.1.2.2
   (11Z)-eicosenoyl-CoA + H2O => cis-gondoic acid + CoA + H+  (cytosol)
   Genes: ACOT7 or LOC102981477 or ACOT4 or ACOT6

26. Palmitoyl Coenzyme A Hydrolase (HMR_0298), EC 3.1.2.2
   9-eicosenoyl-CoA + H2O => 9-eicosenoic acid + CoA + H+  (cytosol)
   Genes: ACOT7 or LOC102981477 or ACOT4 or ACOT6

27. Palmitoyl Coenzyme A Hydrolase (HMR_0302), EC 3.1.2.2
   (8Z,11Z)-eicosadienoyl-CoA + H2O => 8,11-eicosadienoic acid + CoA + H+  (cytosol)
   Genes: ACOT7 or LOC102981477 or ACOT4 or ACOT6

28. Palmitoyl Coenzyme A Hydrolase (HMR_0306), EC 3.1.2.2
   (5Z,8Z,11Z)-eicosatrienoyl-CoA + H2O => CoA + H+ + mead acid  (cytosol)
   Genes: ACOT7 or LOC102981477 or ACOT4 or ACOT6

29. Palmitoyl Coenzyme A Hydrolase (HMR_0310), EC 3.1.2.2
   H2O + heneicosanoyl-CoA => CoA + H+ + henicosanoic acid  (cytosol)
   Genes: ACOT7 or LOC102981477 or ACOT4 or ACOT6

30. HMR_0314, EC 3.1.2.2
   docosanoyl-CoA + H2O => behenic acid + CoA + H+  (cytosol)
   Genes: ACOT7 or LOC102981477 or ACOT4 or ACOT6
   Evidence: PMID 10092594, 9153233, 16103133, 16940157, 10578051

31. HMR_0320, EC 3.1.2.2
   (13Z)-docosenoyl-CoA + H2O => cis-erucic acid + CoA + H+  (cytosol)
   Genes: ACOT7 or LOC102981477 or ACOT4 or ACOT6

32. Palmitoyl Coenzyme A Hydrolase (HMR_0324), EC 3.1.2.2
   (11Z)-docosenoyl-CoA + H2O => cis-cetoleic acid + CoA + H+  (cytosol)
   Genes: ACOT7 or LOC102981477 or ACOT4 or ACOT6

33. Palmitoyl Coenzyme A Hydrolase (HMR_0328), EC 3.1.2.2
   H2O + tricosanoyl-CoA => CoA + H+ + tricosanoic acid  (cytosol)
   Genes: ACOT7 or LOC102981477 or ACOT4 or ACOT6

34. HMR_0332, EC 3.1.2.2
   H2O + tetracosanoyl-CoA => CoA + H+ + lignocerate  (cytosol)
   Genes: ACOT7 or LOC102981477 or ACOT4 or ACOT6
   Evidence: PMID 10092594, 9153233, 16103133, 16940157, 10578051

35. HMR_0338, EC 3.1.2.2
   (15Z)-tetracosenoyl-CoA + H2O => CoA + H+ + nervonic acid  (cytosol)
   Genes: ACOT7 or LOC102981477 or ACOT4 or ACOT6

36. HMR_0342, EC 3.1.2.2
   H2O + hexacosanoyl-CoA => cerotic acid + CoA + H+  (cytosol)
   Genes: ACOT7 or LOC102981477 or ACOT4 or ACOT6

37. Palmitoyl Coenzyme A Hydrolase (HMR_0346), EC 3.1.2.2
   H2O + hexacosenoyl-CoA => CoA + H+ + ximenic acid  (cytosol)
   Genes: ACOT7 or LOC102981477 or ACOT4 or ACOT6

38. HMR_0350, EC 3.1.2.2
   H2O + linolenoyl-CoA => CoA + H+ + linolenate  (cytosol)
   Genes: ACOT7 or LOC102981477 or ACOT4 or ACOT6

39. Palmitoyl Coenzyme A Hydrolase (HMR_0354), EC 3.1.2.2
   (6Z,9Z,12Z,15Z)-octadecatetraenoyl-CoA + H2O => CoA + H+ + stearidonic acid  (cytosol)
   Genes: ACOT7 or LOC102981477 or ACOT4 or ACOT6

40. Palmitoyl Coenzyme A Hydrolase (HMR_0358), EC 3.1.2.2
   (8Z,11Z,14Z,17Z)-eicosatetraenoyl-CoA + H2O => CoA + H+ + omega-3-arachidonic acid  (cytosol)
   Genes: ACOT7 or LOC102981477 or ACOT4 or ACOT6

41. Palmitoyl Coenzyme A Hydrolase (HMR_0362), EC 3.1.2.2
   (5Z,8Z,11Z,14Z,17Z)-eicosapentaenoyl-CoA + H2O => CoA + EPA + H+  (cytosol)
   Genes: ACOT7 or LOC102981477 or ACOT4 or ACOT6

42. Palmitoyl Coenzyme A Hydrolase (HMR_0366), EC 3.1.2.2
   (7Z,10Z,13Z,16Z,19Z)-docosapentaenoyl-CoA + H2O => CoA + DPA + H+  (cytosol)
   Genes: ACOT7 or LOC102981477 or ACOT4 or ACOT6

43. Palmitoyl Coenzyme A Hydrolase (HMR_0370), EC 3.1.2.2
   (9Z,12Z,15Z,18Z,21Z)-tetracosapentaenoyl-CoA + H2O => (9Z,12Z,15Z,18Z,21Z)-TPA + CoA + H+  (cytosol)
   Genes: ACOT7 or LOC102981477 or ACOT4 or ACOT6

44. Palmitoyl Coenzyme A Hydrolase (HMR_0374), EC 3.1.2.2
   (6Z,9Z,12Z,15Z,18Z,21Z)-tetracosahexaenoyl-CoA + H2O => (6Z,9Z,12Z,15Z,18Z,21Z)-THA + CoA + H+  (cytosol)
   Genes: ACOT7 or LOC102981477 or ACOT4 or ACOT6

45. Palmitoyl Coenzyme A Hydrolase (HMR_0378), EC 3.1.2.2
   (4Z,7Z,10Z,13Z,16Z,19Z)-docosahexaenoyl-CoA + H2O => CoA + DHA + H+  (cytosol)
   Genes: ACOT7 or LOC102981477 or ACOT4 or ACOT6

46. Palmitoyl Coenzyme A Hydrolase (HMR_0382), EC 3.1.2.2
   (11Z,14Z,17Z)-eicosatrienoyl-CoA + H2O => (11Z,14Z,17Z)-eicosatrienoic acid + CoA + H+  (cytosol)
   Genes: ACOT7 or LOC102981477 or ACOT4 or ACOT6

47. Palmitoyl Coenzyme A Hydrolase (HMR_0386), EC 3.1.2.2
   13,16,19-docosatrienoyl-CoA + H2O => 13,16,19-docosatrienoic acid + CoA + H+  (cytosol)
   Genes: ACOT7 or LOC102981477 or ACOT4 or ACOT6

48. Palmitoyl Coenzyme A Hydrolase (HMR_0390), EC 3.1.2.2
   10,13,16,19-docosatetraenoyl-CoA + H2O => 10,13,16,19-docosatetraenoic acid + CoA + H+  (cytosol)
   Genes: ACOT7 or LOC102981477 or ACOT4 or ACOT6

49. Palmitoyl Coenzyme A Hydrolase (HMR_0394), EC 3.1.2.2
   12,15,18,21-tetracosatetraenoyl-CoA + H2O => 12,15,18,21-tetracosatetraenoic acid + CoA + H+  (cytosol)
   Genes: ACOT7 or LOC102981477 or ACOT4 or ACOT6

50. HMR_0398, EC 3.1.2.2
   H2O + linoleoyl-CoA => CoA + H+ + linoleate  (cytosol)
   Genes: ACOT7 or LOC102981477 or ACOT4 or ACOT6

51. HMR_0402, EC 3.1.2.2
   gamma-linolenoyl-CoA + H2O => CoA + gamma-linolenate + H+  (cytosol)
   Genes: ACOT7 or LOC102981477 or ACOT4 or ACOT6

52. Palmitoyl Coenzyme A Hydrolase (HMR_0406), EC 3.1.2.2
   dihomo-gamma-linolenoyl-CoA + H2O => CoA + dihomo-gamma-linolenate + H+  (cytosol)
   Genes: ACOT7 or LOC102981477 or ACOT4 or ACOT6

53. Palmitoyl Coenzyme A Hydrolase (HMR_0410), EC 3.1.2.2
   arachidonyl-CoA + H2O => arachidonate + CoA + H+  (cytosol)
   Genes: ACOT7 or LOC102981477 or ACOT4 or ACOT6

54. Palmitoyl Coenzyme A Hydrolase (HMR_0414), EC 3.1.2.2
   (7Z,10Z,13Z,16Z)-docosatetraenoyl-CoA + H2O => adrenic acid + CoA + H+  (cytosol)
   Genes: ACOT7 or LOC102981477 or ACOT4 or ACOT6

55. Palmitoyl Coenzyme A Hydrolase (HMR_0418), EC 3.1.2.2
   (9Z,12Z,15Z,18Z)-tetracosatetraenoyl-CoA + H2O => (9Z,12Z,15Z,18Z)-TTA + CoA + H+  (cytosol)
   Genes: ACOT7 or LOC102981477 or ACOT4 or ACOT6

56. Palmitoyl Coenzyme A Hydrolase (HMR_0422), EC 3.1.2.2
   (6Z,9Z,12Z,15Z,18Z)-tetracosapentaenoyl-CoA + H2O => (6Z,9Z,12Z,15Z,18Z)-TPA + CoA + H+  (cytosol)
   Genes: ACOT7 or LOC102981477 or ACOT4 or ACOT6

57. Palmitoyl Coenzyme A Hydrolase (HMR_0426), EC 3.1.2.2
   (4Z,7Z,10Z,13Z,16Z)-docosapentaenoyl-CoA + H2O => (4Z,7Z,10Z,13Z,16Z)-DPA + CoA + H+  (cytosol)
   Genes: ACOT7 or LOC102981477 or ACOT4 or ACOT6

58. Palmitoyl Coenzyme A Hydrolase (HMR_0430), EC 3.1.2.2
   (11Z,14Z)-eicosadienoyl-CoA + H2O => (11Z,14Z)-eicosadienoic acid + CoA + H+  (cytosol)
   Genes: ACOT7 or LOC102981477 or ACOT4 or ACOT6

59. Palmitoyl Coenzyme A Hydrolase (HMR_0434), EC 3.1.2.2
   (13Z,16Z)-docosadienoyl-CoA + H2O => (13Z,16Z)-docosadienoic acid + CoA + H+  (cytosol)
   Genes: ACOT7 or LOC102981477 or ACOT4 or ACOT6

60. Palmitoyl Coenzyme A Hydrolase (HMR_0438), EC 3.1.2.2
   10,13,16-docosatrienoyl-CoA + H2O => 10,13,16-docosatriynoic acid + CoA + H+  (cytosol)
   Genes: ACOT7 or LOC102981477 or ACOT4 or ACOT6

61. HMR_3009, EC 3.1.2.2
   H2O + propanoyl-CoA => CoA + H+ + propanoate  (peroxisome)
   Genes: ACOT7 or LOC102981477 or ACOT4 or ACOT6
   Evidence: PMID 11013297

62. Choloyl Coenzyme A Hydrolase (HMR_3475), EC 3.1.2.27
   acetyl-CoA + H2O => acetate + CoA + H+  (peroxisome)
   Genes: ACOT8
   Evidence: PMID 10092594, 16756494

63. HMR_3476
   formyl-CoA + H2O => CoA + formate + H+  (peroxisome)
   Evidence: PMID 9166898

64. HMR_3477
   formyl-CoA + H2O => CoA + formate + H+  (cytosol)
   Evidence: PMID 9166898

Genes: ACOT7, ENSPCTG00005019973, LOC102981477, ACOT4, ACOT6, ACOT8